MapMan bin: Chromatin organisation > DNA methylation > ROS1-mediated DNA demethylation > regulatory factor (MEM1)
Species: Gossypium hirsutum
Database: MapMan bin assignment (PLAZA 5.0)
Identifier: 12.5.3.3
Parent bin: Chromatin organisation > DNA methylation > ROS1-mediated DNA demethylation

Genes assigned to this bin (2):
- Gohir.D07G044900
- Gohir.A07G040700
